L-leucine biosynthesis in Lachnospira multipara

Class: Amino-acid biosynthesis. Proteins placed by automatic annotation (unreviewed entries).

Sub-pathway: L-leucine from 3-methyl-2-oxobutanoate
Step 2 of 4: 3-isopropylmalate dehydratase (EC 4.2.1.33). Genes: leuC (SAMN05216537_11116, A0A1H5VFC5), leuD (SAMN05216537_11117, A0A1H5VFU6)
  (2R,3S)-3-isopropylmalate = (2S)-2-isopropylmalate [RHEA:32287]
Step 3 of 4: 3-isopropylmalate dehydrogenase (EC 1.1.1.85). Genes: leuB (SAMN05216537_10899, A0A1H5UV46)
  (2R,3S)-3-isopropylmalate + NAD(+) = 4-methyl-2-oxopentanoate + CO2 + NADH [RHEA:32271]
Step 4 of 4: branched-chain-amino-acid transaminase (EC 2.6.1.42). Genes: SAMN05216537_10359 (A0A1H5SQ08)
  L-isoleucine + 2-oxoglutarate = (S)-3-methyl-2-oxopentanoate + L-glutamate [RHEA:24801]
  L-valine + 2-oxoglutarate = 3-methyl-2-oxobutanoate + L-glutamate [RHEA:24813]
  L-leucine + 2-oxoglutarate = 4-methyl-2-oxopentanoate + L-glutamate [RHEA:18321]
